Glycerolipid metabolism - Athene noctua (little owl)
KEGG pathway anoc00561
Organism: Athene noctua (little owl) (Eukaryotes > Animals > Birds > Strigiformes)
The steps and any description are KEGG's general ones. This genome's genes are matched to them by orthology.
Only part of this genome's gene assignments is listed here.
Class: Metabolism > Lipid metabolism

## Triacylglycerol biosynthesis (module M00089, complete in this genome)
1) sn-Glycerol 3-phosphate => 1-Acyl-sn-glycerol 3-phosphate. sn-Glycerol 3-phosphate + Acyl-CoA <=> 1-Acyl-sn-glycerol 3-phosphate + CoA (R00851, EC 2.3.1.15). Catalysed by glycerol-3-phosphate O-acyltransferase 1/2: GPAM (141961133).
2) 1-Acyl-sn-glycerol 3-phosphate => Phosphatidate. Phosphatidate + CoA <=> 1-Acyl-sn-glycerol 3-phosphate + Acyl-CoA (R02241, EC 2.3.1.51). Catalysed by lysocardiolipin and lysophospholipid acyltransferase: LCLAT1 (141956539); lysophosphatidic acid acyltransferase / lysophosphatidylinositol acyltransferase: AGPAT4 (141956267), AGPAT3 (141960004); lysophosphatidiate acyltransferase: AGPAT5 (141955972).
3) Phosphatidate => 1,2-Diacyl-sn-glycerol. Phosphatidate + H2O <=> 1,2-Diacyl-sn-glycerol + Orthophosphate (R02239, EC 3.1.3.4). Catalysed by phospholipid phosphatase: PLPP3 (141960533), PLPP2 (141970874), PLPP1 (141973941); phosphatidate phosphatase LPIN: LPIN1 (141955930), LPIN2 (141957518), LPIN3 (141966860); diacylglycerol diphosphate phosphatase / phosphatidate phosphatase: PLPP4 (141961178).
4) 1,2-Diacyl-sn-glycerol => Triacylglycerol. Triacylglycerol + CoA <=> 1,2-Diacyl-sn-glycerol + Acyl-CoA (R02251, EC 2.3.1.20). Catalysed by diacylglycerol O-acyltransferase 2: 141964470, DGAT2 (141966288).

## Acylglycerol degradation (module M00098, complete in this genome)
1) Triacylglycerol => 1,2-Diacyl-sn-glycerol. Triacylglycerol + H2O <=> 1,2-Diacyl-sn-glycerol + Fatty acid (R02250, EC 3.1.1.3). Catalysed by bile salt-stimulated lipase: CEL (141968748); patatin-like phospholipase domain-containing protein 2: PNPLA2 (141966259); endothelial lipase: LIPG (141973215).
2) 1,2-Diacyl-sn-glycerol => 1-Acylglycerol. 1,2-Diacyl-sn-glycerol + H2O <=> 1-Acylglycerol + Fatty acid (R02687, EC 3.1.1.3). Catalysed by bile salt-stimulated lipase: CEL; patatin-like phospholipase domain-containing protein 2: PNPLA2; endothelial lipase: LIPG.
3) 1-Acylglycerol => Glycerol. 1-Acylglycerol + H2O <=> Glycerol + Fatty acid (R01351, EC 3.1.1.23). Catalysed by acylglycerol lipase: MGLL (141964376).

## Further reactions
  Glycerol => sn-Glycerol 3-phosphate. ATP + Glycerol <=> ADP + sn-Glycerol 3-phosphate (R00847, EC 2.7.1.30). Catalysed by glycerol kinase: GK (141960320).
  1-Acylglycerol => 1-Acyl-sn-glycerol 3-phosphate. ATP + 1-Acylglycerol <=> ADP + 1-Acyl-sn-glycerol 3-phosphate (R02757, EC 2.7.1.94). Catalysed by acylglycerol kinase: AGK (141958947).
  1-Acylglycerol => 1,2-Diacyl-sn-glycerol. Acyl-CoA + 1-Acylglycerol <=> CoA + 1,2-Diacyl-sn-glycerol (R03755, EC 2.3.1.22). Catalysed by 2-acylglycerol O-acyltransferase 2: MOGAT2 (141973975); 2-acylglycerol O-acyltransferase 1: MOGAT1 (141963094); DGAT1/2-independent enzyme synthesizing storage lipids: 141957447, TMEM68 (141957448).
  1,2-Diacyl-sn-glycerol => Phosphatidate. ATP + 1,2-Diacyl-sn-glycerol <=> ADP + Phosphatidate (R02240, EC 2.7.1.107). Catalysed by diacylglycerol kinase (ATP): DGKB (141957072), DGKI (141958949), DGKZ (141962019), 141963093, DGKD (141963419), 141964465, DGKE (141967681), DGKH (141973108), DGKQ (141973297).
  Digalactosyl-diacylglycerol => 1,2-Diacyl-3-beta-D-galactosyl-sn-glycerol. Digalactosyl-diacylglycerol + H2O <=> 1,2-Diacyl-3-beta-D-galactosyl-sn-glycerol + D-Galactose (R04470, EC 3.2.1.22). Catalysed by alpha-galactosidase: GLA (141964471).
  Triacylglycerol => Fatty acid + 1,2-Diacyl-sn-glycerol. Glycerol + Fatty acid <=> Triacylglycerol (R01350, EC 3.1.1.34). Catalysed by lipoprotein lipase: LPL (141973335).
  1-Acylglycerol => 1,2-Diacyl-sn-glycerol. 2,3-Dehydroacyl-CoA + 1-Acylglycerol <=> CoA + 1,2-Diacyl-sn-glycerol (R03756, EC 2.3.1.22). Catalysed by 2-acylglycerol O-acyltransferase 2: MOGAT2; 2-acylglycerol O-acyltransferase 1: MOGAT1; DGAT1/2-independent enzyme synthesizing storage lipids: 141957447, TMEM68.
  Glycerone => Glycerone phosphate. ATP + Glycerone <=> ADP + Glycerone phosphate (R01011, EC 2.7.1.29). Catalysed by triose/dihydroxyacetone kinase / FAD-AMP lyase (cyclizing): TKFC (141966039).
  Glycerol <=> D-Glyceraldehyde. Glycerol + NAD+ <=> D-Glyceraldehyde + NADH + H+ (R01036, EC 1.1.1.21). Catalysed by aldehyde reductase: 141958998, 141959002.
  D-Glyceraldehyde <=> D-Glycerate. D-Glyceraldehyde + NAD+ + H2O <=> D-Glycerate + NADH + H+ (R01752, EC 1.2.1.3). Catalysed by aldehyde dehydrogenase (NAD+): ALDH2 (141967459), ALDH3A2 (141968516); aldehyde dehydrogenase family 9 member A1: ALDH9A1 (141960805); aldehyde dehydrogenase family 7 member A1: ALDH7A1 (141973186).
  D-Glycerate => 2-Phospho-D-glycerate. D-Glycerate + ATP <=> 2-Phospho-D-glycerate + ADP (R08572, EC 2.7.1.165). Catalysed by glycerate 2-kinase: GLYCTK (141964251).
  Glycerol <=> D-Glyceraldehyde. Glycerol + NADP+ <=> D-Glyceraldehyde + NADPH + H+ (R01041, EC 1.1.1.2, 1.1.1.21). Catalysed by alcohol dehydrogenase (NADP+): AKR1A1 (141960597); aldehyde reductase: 141958998, 141959002.

## Modules complete in this genome
  Acylglycerol degradation (M00098)
  Triacylglycerol biosynthesis (M00089)
